Pathway: Terpenoid backbone biosynthesis - Iamia sp. SCSIO 61187
KEGG pathway iam00900
Organism: Iamia sp. SCSIO 61187 (Prokaryotes > Bacteria > Actinomycetota > Iamia)
Projected from a reference pathway through KEGG orthologs, so not all of it need apply to this organism.
Class: Metabolism > Metabolism of terpenoids and polyketides

## C5 isoprenoid biosynthesis, non-mevalonate pathway (module M00096, partly present)
1. D-Glyceraldehyde 3-phosphate + Pyruvate <=> 1-Deoxy-D-xylulose 5-phosphate. Pyruvate + D-Glyceraldehyde 3-phosphate <=> 1-Deoxy-D-xylulose 5-phosphate + CO2 (R05636, EC 2.2.1.7). Catalysed by 1-deoxy-D-xylulose-5-phosphate synthase: HC251_16720.
2. 1-Deoxy-D-xylulose 5-phosphate => 2-C-Methyl-D-erythritol 4-phosphate. 2-C-Methyl-D-erythritol 4-phosphate + NADP+ <=> 1-Deoxy-D-xylulose 5-phosphate + NADPH + H+ (R05688, EC 1.1.1.267). Catalysed by 1-deoxy-D-xylulose-5-phosphate reductoisomerase: HC251_09545.
3. 2-C-Methyl-D-erythritol 4-phosphate => 4-(Cytidine 5'-diphospho)-2-C-methyl-D-erythritol. 2-C-Methyl-D-erythritol 4-phosphate + CTP <=> 4-(Cytidine 5'-diphospho)-2-C-methyl-D-erythritol + Diphosphate (R05633, EC 2.7.7.60). Catalysed by 2-C-methyl-D-erythritol 4-phosphate cytidylyltransferase: HC251_03755.
4. 4-(Cytidine 5'-diphospho)-2-C-methyl-D-erythritol => 2-Phospho-4-(cytidine 5'-diphospho)-2-C-methyl-D-erythritol. 4-(Cytidine 5'-diphospho)-2-C-methyl-D-erythritol + ATP <=> 2-Phospho-4-(cytidine 5'-diphospho)-2-C-methyl-D-erythritol + ADP (R05634, EC 2.7.1.148). Catalysed by 4-diphosphocytidyl-2-C-methyl-D-erythritol kinase: HC251_16445.
5. 2-Phospho-4-(cytidine 5'-diphospho)-2-C-methyl-D-erythritol => 2-C-Methyl-D-erythritol 2,4-cyclodiphosphate. 2-Phospho-4-(cytidine 5'-diphospho)-2-C-methyl-D-erythritol <=> 2-C-Methyl-D-erythritol 2,4-cyclodiphosphate + CMP (R05637, EC 4.6.1.12). Catalysed by 2-C-methyl-D-erythritol 2,4-cyclodiphosphate synthase: ispF (HC251_03760).
6. 2-C-Methyl-D-erythritol 2,4-cyclodiphosphate => 1-Hydroxy-2-methyl-2-butenyl 4-diphosphate. 2-C-Methyl-D-erythritol 2,4-cyclodiphosphate + 2 Reduced ferredoxin <=> 1-Hydroxy-2-methyl-2-butenyl 4-diphosphate + H2O + 2 Oxidized ferredoxin (R08689, EC 1.17.7.1). Catalysed by (E)-4-hydroxy-3-methylbut-2-enyl-diphosphate synthase: ispG (HC251_09555). Alternatively: 1-Hydroxy-2-methyl-2-butenyl 4-diphosphate + H2O + Oxidized flavodoxin <=> 2-C-Methyl-D-erythritol 2,4-cyclodiphosphate + Reduced flavodoxin (R10859, EC 1.17.7.3). Catalysed by (E)-4-hydroxy-3-methylbut-2-enyl-diphosphate synthase: ispG.
7. 1-Hydroxy-2-methyl-2-butenyl 4-diphosphate => Isopentenyl diphosphate. 1-Hydroxy-2-methyl-2-butenyl 4-diphosphate + 2 Reduced ferredoxin + 2 H+ <=> Isopentenyl diphosphate + 2 Oxidized ferredoxin + H2O (R05884, EC 1.17.7.4). Catalysed by 4-hydroxy-3-methylbut-2-en-1-yl diphosphate reductase: ispH (HC251_10705).
8. Isopentenyl diphosphate <=> Dimethylallyl diphosphate. Reaction R01123. No gene is listed for this step.

## Further reactions
Acetyl-CoA <=> Acetoacetyl-CoA. 2 Acetyl-CoA <=> CoA + Acetoacetyl-CoA (R00238, EC 2.3.1.9). Catalysed by acetyl-CoA C-acetyltransferase: HC251_06330, HC251_15170, HC251_17675, HC251_17805, HC251_19895, HC251_20610, HC251_22990.
1-Hydroxy-2-methyl-2-butenyl 4-diphosphate => Dimethylallyl diphosphate. Dimethylallyl diphosphate + 2 Oxidized ferredoxin + H2O <=> 1-Hydroxy-2-methyl-2-butenyl 4-diphosphate + 2 Reduced ferredoxin + 2 H+ (R08210, EC 1.17.7.4). Catalysed by 4-hydroxy-3-methylbut-2-en-1-yl diphosphate reductase: ispH.
trans,trans-Farnesyl diphosphate => di-trans,poly-cis-Undecaprenyl diphosphate. trans,trans-Farnesyl diphosphate + 8 Isopentenyl diphosphate <=> di-trans,poly-cis-Undecaprenyl diphosphate + 8 Diphosphate (R06447, EC 2.5.1.31). Catalysed by undecaprenyl diphosphate synthase: uppS (HC251_07950).
